Organism: Neolamprologus brichardi. Proteins placed by automatic annotation (unreviewed entries).

Sub-pathway: xanthine from guanine
Step 1 of 1: guanine deaminase (EC 3.5.4.3). Genes: ENSNBRG00000022735.1 (A0A3Q4N8V6)
  guanine + H2O + H(+) = xanthine + NH4(+) [RHEA:14665]

Pathway: guanine degradation (purine metabolism) in Neolamprologus brichardi.
